L-arginine degradation via AST pathway in Sphingosinicella soli

Class: Amino-acid degradation. Proteins placed by automatic annotation (unreviewed entries).

Sub-pathway: L-glutamate and succinate from L-arginine
Step 2 of 5: N-succinylarginine dihydrolase (EC 3.5.3.23). Genes: astB (GGQ98_001734, A0A7W7B313)
  N(2)-succinyl-L-arginine + 2 H2O + 2 H(+) = N(2)-succinyl-L-ornithine + 2 NH4(+) + CO2 [RHEA:19533]
